L-threonine biosynthesis in Pseudoxanthomonas indica

Class: Amino-acid biosynthesis. Proteins placed by automatic annotation (unreviewed entries).

Sub-pathway: L-threonine from L-aspartate
Step 1 of 5: aspartate kinase (EC 2.7.2.4); homoserine dehydrogenase (EC 1.1.1.3). Genes: SAMN06296058_3148 (A0A1T5LVH6)
  L-aspartate + ATP = 4-phospho-L-aspartate + ADP [RHEA:23776]
  L-homoserine + NAD(+) = L-aspartate 4-semialdehyde + NADH + H(+) [RHEA:15757]
  L-homoserine + NADP(+) = L-aspartate 4-semialdehyde + NADPH + H(+) [RHEA:15761]
Step 2 of 5: aspartate-semialdehyde dehydrogenase (EC 1.2.1.11). Genes: asd (SAMN06296058_0381, A0A1T5IZS4)
  L-aspartate 4-semialdehyde + phosphate + NADP(+) = 4-phospho-L-aspartate + NADPH + H(+) [RHEA:24284]
Step 3 of 5: homoserine dehydrogenase (EC 1.1.1.3). Genes: SAMN06296058_2624 (A0A1T5LK36)
  L-homoserine + NAD(+) = L-aspartate 4-semialdehyde + NADH + H(+) [RHEA:15757]
  L-homoserine + NADP(+) = L-aspartate 4-semialdehyde + NADPH + H(+) [RHEA:15761]
Step 4 of 5: homoserine kinase (EC 2.7.1.39). Genes: thrB (SAMN06296058_3149, A0A1T5LVI4)
  L-homoserine + ATP = O-phospho-L-homoserine + ADP + H(+) [RHEA:13985]
Step 5 of 5: threonine synthase (EC 4.2.3.1). Genes: SAMN06296058_3150 (A0A1T5LVA6)
  O-phospho-L-homoserine + H2O = L-threonine + phosphate [RHEA:10840]

Not placed at a step:
Other members. Genes: SAMN06296058_2723 (A0A1T5LLU6)
